Amino sugar and nucleotide sugar metabolism in unclassified Flavonifractor (metagenomic species pangenome msp_1519)
Subsystem of Gut microbiome atlas model msp_1519, a genome-scale metabolic model of unclassified Flavonifractor (metagenomic species pangenome msp_1519). It holds 17 reactions.
The model file names no subsystems; reactions are grouped by the subsystem or pathway that their identifiers have in BiGG, VMH, KEGG or MetaCyc, so a group may be only a fragment of its pathway.

- H2O + Chitobiose → 2 N-Acetyl-D-glucosamine in the cytosol. Hexosaminidase (EC 3.2.1.52), no gene assigned.
- ATP + N-Acetyl-D-glucosamine → ADP + N-Acetyl-D-glucosamine 6-phosphate in the cytosol. ATP:N-acetyl-D-glucosamine 6-phosphotransferase (EC 2.7.1.59), no gene assigned.
- H2O + N-Acetyl-D-glucosamine 6-phosphate → Acetate + D-Glucosamine phosphate in the cytosol. N-Acetyl-D-glucosamine-6-phosphate amidohydrolase (EC 3.5.1.25), no gene assigned.
- H2O + D-Glucosamine phosphate ⇌ NH3 + D-fructose-6-phosphate in the cytosol. D-Glucosamine-6-phosphate ketol-isomerase(deaminating) (EC 3.5.99.6), no gene assigned.
- D-Glucosamine1-phosphate ⇌ D-Glucosamine phosphate in the cytosol. D-Glucosamine 1-phosphate 1,6-phosphomutase (EC 5.4.2.10, 5.4.2.2), no gene assigned.
- N-Acetyl-D-glucosamine 6-phosphate ⇌ N-Acetylmannosamine 6-phosphate in the cytosol. N-Acetyl-D-glucosamine 6-phosphate 2-epimerase (EC 5.1.3.9), no gene assigned.
- Neu5Ac ⇌ Pyruvate + N-Acetyl-D-mannosamine in the cytosol. N-Acetylneuraminate pyruvate-lyase (EC 4.1.3.3), no gene assigned.
- ATP + N-Acetyl-D-mannosamine → ADP + N-Acetylmannosamine 6-phosphate in the cytosol. ATP:N-acyl-D-mannosamine 6-phosphotransferase (EC 2.7.1.60), no gene assigned.
- ATP + GLUM → ADP + D-Glucosamine phosphate in the cytosol. ATP:D-glucosamine phosphotransferase (EC 2.7.1.1, 2.7.1.8), no gene assigned.
- Acetyl-CoA + D-Glucosamine1-phosphate → CoA + H+ + N-Acetyl-D-glucosamine1-phosphate in the cytosol. Acetyl-CoA:D-glucosamine-1-phosphate N-acetyltransferase (EC 2.3.1.157, 2.3.1.4), no gene assigned.
- UTP + N-Acetyl-D-glucosamine1-phosphate ⇌ PPi + UDP-N-acetylglucosamine in the cytosol. UTP:N-acetyl-alpha-D-glucosamine-1-phosphate uridylyltransferase (EC 2.7.7.23), no gene assigned.
- UDP-N-acetylglucosamine ⇌ UDP-N-acetyl-D-mannosamine in the cytosol. UDP-N-acetyl-D-glucosamine 2-epimerase (EC 5.1.3.14), no gene assigned.
- H2O + UDP-N-acetyl-D-mannosamine → UDP + N-Acetyl-D-mannosamine in the cytosol. rxn01953 (EC 3.1.4.-, 5.1.3.14), no gene assigned.
- H2O + 2 NAD + UDP-N-acetylglucosamine → 2 NADH + 3 H+ + UDP-N-acetyl-D-glucosaminouronate in the cytosol. UDP-N-acetyl-D-glucosamine:NAD+ 6-oxidoreductase (EC 1.1.1.136), no gene assigned.
- UDP-N-acetylglucosamine + Phosphoenolpyruvate ⇌ Phosphate + H+ + UDP-N-acetylglucosamine enolpyruvate in the cytosol. Phosphoenolpyruvate:UDP-N-acetyl-D-glucosamine (EC 2.5.1.7), no gene assigned.
- NADPH + H+ + UDP-N-acetylglucosamine enolpyruvate → NADP + UDP-MurNAc in the cytosol. UDP-N-acetylmuramate:NADP+ oxidoreductase (EC 1.1.1.158), no gene assigned.
- H2O + MurNAc 6-phosphate → D-Lactate + N-Acetyl-D-glucosamine 6-phosphate in the cytosol. N-acetylmuramate 6-phosphate hydrolase (EC 4.2.1.126), no gene assigned.